Organism: Bartonella kosoyi. Proteins placed by automatic annotation (unreviewed entries).

Member: apolipoprotein N-acyltransferase (EC 2.3.1.269). Genes: lnt (D1093_02445, A0A5B9CVM5)
  N-terminal S-1,2-diacyl-sn-glyceryl-L-cysteinyl-[lipoprotein] + a glycerophospholipid = N-acyl-S-1,2-diacyl-sn-glyceryl-L-cysteinyl-[lipoprotein] + a 2-acyl-sn-glycero-3-phospholipid + H(+) [RHEA:48228]

Pathway: lipoprotein biosynthesis (N-acyl transfer) (protein modification) in Bartonella kosoyi.
